biotin biosynthesis I in Lelliottia amnigena
Subsystem of Lelliottia_amnigena_S16_bc16_testmultiplegenomes (TheMEMOLab/SalmonMicrobialGenomeAtlas_SMGA), a genome-scale metabolic model of Lelliottia amnigena. It holds 8 reactions and 7 genes.
The model file names no subsystems; reactions are grouped by the subsystem or pathway that their identifiers have in BiGG, VMH, KEGG or MetaCyc, so a group may be only a fragment of its pathway.

1. biotin synthase (R_rxn17731), EC 2.8.1.6
   2 S-Adenosyl-L-methionine + L-Cysteine + Dethiobiotin => 2 L-Methionine + L-Alanine + Biotin + 2 5'-Deoxyadenosine  (cytosol)
   Genes: Lelliottia_amnigena_S16_bc16__testmultiplegenomes.RAST.CDS.1040

2. 3 oxo glutaryl acp methyl ester synthase (R_rxn47768)
   Malonyl-[acyl-carrier protein] + Malonyl-acp-methyl-ester <=> CO2 + ACP + 3-Ketoglutaryl-ACP-methyl-ester  (cytosol)
   Genes: Lelliottia_amnigena_S16_bc16__testmultiplegenomes.RAST.CDS.3875 or Lelliottia_amnigena_S16_bc16__testmultiplegenomes.RAST.CDS.668

3. 3 oxo glutaryl acp methyl ester reductase (R_rxn21857), EC 1.1.1.100
   H+ + NADPH + 3-Ketoglutaryl-ACP-methyl-ester <=> NADP+ + 3-Hydroxyglutaryl-ACP-methyl-ester  (cytosol)
   Genes: Lelliottia_amnigena_S16_bc16__testmultiplegenomes.RAST.CDS.670

4. RXN 11477c (R_rxn21858), EC 4.2.1.59
   3-Hydroxyglutaryl-ACP-methyl-ester => H2O + Enoylglutaryl-ACP-methyl-esters  (cytosol)
   Genes: Lelliottia_amnigena_S16_bc16__testmultiplegenomes.RAST.CDS.1586 or Lelliottia_amnigena_S16_bc16__testmultiplegenomes.RAST.CDS.1587

5. RXN 11478c (R_rxn21859), EC 1.3.1.10
   H+ + NADPH + Enoylglutaryl-ACP-methyl-esters <=> NADP+ + Glutaryl-ACP-methyl-esters  (cytosol)
   Genes: Lelliottia_amnigena_S16_bc16__testmultiplegenomes.RAST.CDS.4715

6. RXN 11479c (R_rxn21860), EC 2.3.1.41
   Malonyl-[acyl-carrier protein] + Glutaryl-ACP-methyl-esters => CO2 + ACP + 3-Ketopimeloyl-ACP-methyl-esters  (cytosol)
   Genes: Lelliottia_amnigena_S16_bc16__testmultiplegenomes.RAST.CDS.3875

7. 3 oxo pimeloyl acp methyl ester reductase (R_rxn21861), EC 1.1.1.100
   H+ + NADPH + 3-Ketopimeloyl-ACP-methyl-esters <=> NADP+ + 3-hydroxypimeloyl-ACP-methyl-esters  (cytosol)
   Genes: Lelliottia_amnigena_S16_bc16__testmultiplegenomes.RAST.CDS.670

8. RXN 11481c (R_rxn21862), EC 4.2.1.59
   3-hydroxypimeloyl-ACP-methyl-esters => H2O + Enoylpimeloyl-ACP-methyl-esters  (cytosol)
   Genes: Lelliottia_amnigena_S16_bc16__testmultiplegenomes.RAST.CDS.1586 or Lelliottia_amnigena_S16_bc16__testmultiplegenomes.RAST.CDS.1587

Genes: Lelliottia_amnigena_S16_bc16__testmultiplegenomes.RAST.CDS.1040, Lelliottia_amnigena_S16_bc16__testmultiplegenomes.RAST.CDS.670, Lelliottia_amnigena_S16_bc16__testmultiplegenomes.RAST.CDS.1586, Lelliottia_amnigena_S16_bc16__testmultiplegenomes.RAST.CDS.1587, Lelliottia_amnigena_S16_bc16__testmultiplegenomes.RAST.CDS.4715, Lelliottia_amnigena_S16_bc16__testmultiplegenomes.RAST.CDS.3875, Lelliottia_amnigena_S16_bc16__testmultiplegenomes.RAST.CDS.668